Organism: Pedobacter frigidisoli. Proteins placed by automatic annotation (unreviewed entries).

Member: 3-deoxy-8-phosphooctulonate synthase (EC 2.5.1.55). Genes: EZ449_03915 (A0A4R0P8C7)
  D-arabinose 5-phosphate + phosphoenolpyruvate + H2O = 3-deoxy-alpha-D-manno-2-octulosonate-8-phosphate + phosphate [RHEA:14053]

Pathway: lipopolysaccharide biosynthesis (bacterial outer membrane biogenesis) in Pedobacter frigidisoli.
